# Cytoskeleton organisation > microfilament network > actin-membrane compartment interaction > NET-type actin-membrane nexus protein families > actin-binding protein (NET4)

Organism: Avicennia marina
Source: MapMan bin assignment (PLAZA 5.0)

Genes assigned to this bin (3):
- MSTRG.12713
- MSTRG.160
- MSTRG.17921

Identifier: 20.2.5.1.4
Parent bin: Cytoskeleton organisation > microfilament network > actin-membrane compartment interaction > NET-type actin-membrane nexus protein families
